Organism: Hymenobacter wooponensis. Proteins placed by automatic annotation (unreviewed entries).

Member: 3-deoxy-8-phosphooctulonate synthase (EC 2.5.1.55). Genes: kdsA (EU557_17875, A0A4Z0MHN9)
  D-arabinose 5-phosphate + phosphoenolpyruvate + H2O = 3-deoxy-alpha-D-manno-2-octulosonate-8-phosphate + phosphate [RHEA:14053]

Pathway: lipopolysaccharide biosynthesis (bacterial outer membrane biogenesis) in Hymenobacter wooponensis.
